A KEGG organism pathway
Organism: Allorhizobium ampelinum (Prokaryotes > Bacteria > Alphaproteobacteria > Allorhizobium)
The steps and any description are KEGG's general ones. This genome's genes are matched to them by orthology.

## Reactions
  Trinitrotoluene => 4-Hydroxylamino-2,6-dinitrotoluene. Trinitrotoluene + 2 NADPH + 2 H+ <=> 4-Hydroxylamino-2,6-dinitrotoluene + 2 NADP+ + H2O (R08014, EC 1.-.-.-). Catalysed by N-ethylmaleimide reductase: Avi_3143.
  Trinitrotoluene => 4-Hydroxylamino-2,6-dinitrotoluene. Trinitrotoluene + 2 NADH + 2 H+ <=> 4-Hydroxylamino-2,6-dinitrotoluene + 2 NAD+ + H2O (R08017, EC 1.-.-.-). Catalysed by N-ethylmaleimide reductase: Avi_3143.
  Trinitrotoluene => 2-Hydroxylamino-4,6-dinitrotoluene. Trinitrotoluene + 2 NADH + 2 H+ <=> 2-Hydroxylamino-4,6-dinitrotoluene + 2 NAD+ + H2O (R08042, EC 1.-.-.-). Catalysed by N-ethylmaleimide reductase: Avi_3143.

Name of this pathway: Nitrotoluene degradation - Allorhizobium ampelinum
KEGG pathway avi00633
Class: Metabolism > Xenobiotics biodegradation and metabolism
